Prostaglandin biosynthesis in Haemonchus contortus
Subsystem of Haecon_GEMv0.0 (haecon-GEM), a genome-scale metabolic model of Haemonchus contortus. It holds 52 reactions and 7 genes.

- 6-oxo-prostaglandin F1alpha <-> H2O + prostaglandin I2 in the endoplasmic reticulum. MAR01310, no gene assigned. PMID 10534257.
- prostaglandin H2 -> prostaglandin E2 in the cytosol. (5Z,13E)-(15S)-9alpha,11alpha-epidioxy-15-hydroxyprosta-5,13- dienoate E-isomerase (EC 5.3.99.3), encoded by V3C99_018914. PMID 10922363.
- H2O + prostaglandin B2 <-> prostaglandin E2 in the cytosol. MAR01324, no gene assigned. PMID 11447235.
- H2O + prostaglandin-PGE2-glyceryl ester <-> glycerol + H+ + prostaglandin E2 in the cytosol. MAR01341 (EC 3.1.-.-), no gene assigned. PMID 11447235.
- H2O + prostaglandin-PGE2-1-glyceryl ester <-> glycerol + H+ + prostaglandin E2 in the cytosol. MAR01342 (EC 3.1.-.-), no gene assigned. PMID 11447235.
- H2O + prostaglandin-PGE2-3-glyceryl ester <-> glycerol + H+ + prostaglandin E2 in the cytosol. MAR01343 (EC 3.1.-.-), no gene assigned. PMID 11447235.
- 2-arachidonoylglycerol + H2O <-> arachidonate + glycerol + H+ in the cytosol. MAR01347 (EC 3.5.1.99), encoded by V3C99_009994. PMID 12023533, 11585048.
- arachidonate + ethanolamine -> anandamide + H2O in the cytosol. fatty acylamide amidohydrolase (EC 3.5.1.99), encoded by V3C99_009994. PMID 11585048, 12023533, 12060782.
- arachidonate + O2 -> 8-peroxy-(5Z,9E,11Z,14Z)-eicosatetraenoate + H+ in the cytosol. MAR01355, no gene assigned. PMID 2123555.
- 8-peroxy-(5Z,9E,11Z,14Z)-eicosatetraenoate + ascorbate + O2 -> 5,9-cyclo-6,8-cycloperoxy-12-hydroperoxy-(10E,14Z)-eicosadienoate + monodehydroascorbate in the cytosol. MAR01356, no gene assigned. PMID 2123555.
- 5,9-cyclo-6,8-cycloperoxy-12-hydroperoxy-(10E,14Z)-eicosadienoate + 2 ascorbate -> 5,9-cyclo-6,8,12-trihydroxy-(10E,14Z)-eicosadienoic acid + 2 dehydroascorbic acid + H2O in the cytosol. MAR01357, no gene assigned. PMID 2123555.
- arachidonate + O2- -> 9-peroxy-(5Z,7E,11Z,14Z)-eicosatetraenoate + H+ in the cytosol. MAR01358, no gene assigned. PMID 2123555.
- 9-peroxy-(5Z,7E,11Z,14Z)-eicosatetraenoate + ascorbate + O2 -> 9,11-cycloperoxy-5-hydroperoxy-(6E,14Z)-eicosadienoate + monodehydroascorbate in the cytosol. MAR01359, no gene assigned. PMID 2123555.
- 9,11-cycloperoxy-5-hydroperoxy-(6E,14Z)-eicosadienoate + 2 ascorbate -> 5,9,11-trihydroxyprosta-(6E,14Z)-dien-1-oate + 2 dehydroascorbic acid + H2O in the cytosol. MAR01360, no gene assigned. PMID 2123555.
- arachidonate + O2- -> 11-peroxy-(5Z,8Z,12E,14Z)-eicosatetraenoate + H+ in the cytosol. MAR01361, no gene assigned. PMID 2123555.
- 11-peroxy-(5Z,8Z,12E,14Z)-eicosatetraenoate + ascorbate + O2 -> 9,11-cycloperoxy-15-hydroperoxy-(5Z,13E)-eicosadienoate + monodehydroascorbate in the cytosol. MAR01362, no gene assigned. PMID 2123555.
- 9,11,15-trihydroxyprosta-(5Z,13E)-dien-1-oate + H2O <-> 9,11-cycloperoxy-15-hydroperoxy-(5Z,13E)-eicosadienoate + 4 H+ in the cytosol. MAR01363, no gene assigned. PMID 2123555.
- arachidonate + O2- -> 12-peroxy-(5Z,8Z,10E,14Z)-eicosatetraenoate + H+ in the cytosol. MAR01364, no gene assigned. PMID 2123555.
- 12-peroxy-(5Z,8Z,10E,14Z)-eicosatetraenoate + ascorbate + O2 -> 11,15-cyclo-12,14-cycloperoxy-8-hydroperoxy-(5Z,9E)-eicosadienoate + monodehydroascorbate in the cytosol. MAR01365, no gene assigned. PMID 2123555.
- 11,15-cyclo-12,14-cycloperoxy-8-hydroperoxy-(5Z,9E)-eicosadienoate + 4 H+ <-> 11,15-cyclo-8,12,14-trihydroxy-(5Z,9E)-eicosadienoic acid + H2O in the cytosol. MAR01366, no gene assigned. PMID 2123555.
- H2O + thromboxane A2 <-> thromboxane B2 in the endoplasmic reticulum. MAR01315, no gene assigned.
- 11-dehydro-thromboxane B2 + H+ + NADH <-> NAD+ + thromboxane B2 in the cytosol. NAD Dependent 11-Hydroxythromboxane B2 Dehydrogenase, no gene assigned.
- 6-oxo-prostaglandin E1 + H+ + NADH <-> 6-oxo-prostaglandin F1alpha + NAD+ in the cytosol. MAR01319, no gene assigned.
- 6-oxo-prostaglandin F1alpha <-> H2O + prostaglandin I2 in the cytosol. MAR01318, no gene assigned.
- 6-oxo-prostaglandin F1alpha + 2 H+ + 2 NADH <-> H2O + 2 NAD+ + prostaglandin F1alpha in the cytosol. MAR01320, no gene assigned.
- prostaglandin A2 <-> prostaglandin C2 in the cytosol. MAR01322 (EC 5.3.-.-), no gene assigned. PMID 234423.
- prostaglandin B2 <-> prostaglandin C2 in the cytosol. MAR01323 (EC 5.3.3.9), no gene assigned. PMID 234423.
- 15-keto-prostaglandin F2alpha + H+ + NADH <-> NAD+ + prostaglandin F2alpha in the cytosol. (5Z,13E)-(15S)-9alpha,11alpha,15-Trihydroxyprosta-5,13-dienoate:NAD+ 15-oxidoreductase, no gene assigned.
- prostaglandin H2 -> prostaglandin D2 in the cytosol. (5Z,13E)-(15S)-9alpha,11alpha-epidioxy-15-hydroxyprosta-5,13- dienoate D-isomerase (EC 5.3.99.2), encoded by V3C99_011370.
- H2O + prostaglandin J2 <-> prostaglandin D2 in the cytosol. MAR01332, no gene assigned. PMID 9755286, 10200320, 11786541, 8521498.
- 15-deoxy-PGD2 + H2O <-> prostaglandin D2 in the cytosol. MAR01334, no gene assigned. PMID 8521498, 11786541.
- 15-dehydro-prostaglandin D2 + H+ + NADPH <-> NADP+ + prostaglandin D2 in the cytosol. (5Z,13E)-(15S)-9alpha,15-dihydroxy-11-oxoprosta-5,13-dienoate:NADP+ 15-oxidoreductase, no gene assigned.
- 15-deoxy-delta-12,14-PGD2 + H2O <-> prostaglandin D2 in the cytosol. MAR01338, no gene assigned.
- 9-deoxy-delta12-PGD2 + H2O <-> 2 H+ + prostaglandin D2 in the cytosol. MAR01383, no gene assigned. PMID 9755286.
- H2O + prostaglandin J2 <-> prostaglandin D2 in the endoplasmic reticulum. MAR01333, no gene assigned. PMID 9755286, 10200320, 11786541, 8521498.
- delta-12-prostaglandin J2 + H2O <-> prostaglandin D2 in the endoplasmic reticulum. MAR01335, no gene assigned. PMID 9755286.
- 13,14-dihydro-15-keto-PGD2 <-> 15-dehydro-prostaglandin D2 + 2 H+ in the cytosol. MAR01337, no gene assigned.
- H2O + prostaglandin-PGB2-glyceryl ester <-> prostaglandin-PGE2-glyceryl ester in the cytosol. MAR01345, no gene assigned. PMID 11447235.
- 1-lyso-2-arachidonoyl-phosphatidate + H2O <-> 2-arachidonoylglycerol + Pi in the cytosol. MAR01352 (EC 3.1.3.4), encoded by V3C99_010606 or V3C99_014798. PMID 11641243.
- GSH + prostaglandin A2 <-> S-(PGA2)-glutathione in the cytosol. MAR01370 (EC 2.5.1.18), encoded by V3C99_001285 or V3C99_011370 or V3C99_018865. PMID 9755286.
- 15-deoxy-delta-12,14-PGJ2 + H2O <-> delta-12-prostaglandin J2 in the cytosol. MAR01374, no gene assigned.
- delta-12-prostaglandin J2 <-> prostaglandin J2 in the cytosol. MAR01373, no gene assigned.
- GSH + prostaglandin J2 <-> S-(PGJ2)-glutathione in the cytosol. MAR01367 (EC 1.1.1.188, 2.5.1.18), encoded by V3C99_001285 or V3C99_011370 or V3C99_018865. PMID 9755286.
- 15-deoxy-prostaglandin J2 + H2O <-> prostaglandin J2 in the cytosol. MAR01375, no gene assigned. PMID 10200320, 8521498, 11786541.
- 15-deoxy-prostaglandin J2 + H2O <-> delta-12-prostaglandin J2 in the cytosol. MAR01376, no gene assigned. PMID 11786541, 8521498.
- delta-12-prostaglandin J2 + GSH <-> S-(9-deoxy-delta9,12-PGD2)-glutathione in the cytosol. MAR01379 (EC 2.5.1.18), encoded by V3C99_001285 or V3C99_011370 or V3C99_018865. PMID 9755286.
- 9-deoxy-delta12-PGD2 + GSH <-> S-(9-deoxy-delta12-PGD2)-glutathione in the cytosol. MAR01384 (EC 2.5.1.18), encoded by V3C99_001285 or V3C99_011370 or V3C99_018865. PMID 9755286.
- 15(S)-HETrE + H2O <-> 15-HpETrE + 2 H+ in the cytosol. MAR01389, no gene assigned. PMID 10617998, 1329675.
- prostaglandin E1 <-> prostaglandin H1 in the cytosol. MAR01394 (EC 5.3.99.3), encoded by V3C99_018914. PMID 9732298, 9115911.
- GSH + prostaglandin A1 <-> S-(PGA1)-glutathione in the cytosol. MAR01398 (EC 2.5.1.18), encoded by V3C99_001285 or V3C99_011370 or V3C99_018865. PMID 9755286.
- prostaglandin A1 <-> prostaglandin C1 in the cytosol. MAR01401 (EC 5.3.3.9), no gene assigned. PMID 234423.
- prostaglandin B1 <-> prostaglandin C1 in the cytosol. MAR01402 (EC 5.3.3.9), no gene assigned. PMID 234423.

Genes: V3C99_018914, V3C99_011370, V3C99_009994, V3C99_010606, V3C99_014798, V3C99_001285, V3C99_018865